Organism: Prunus persica
Source: PlantRegMap
Method: promoter motif matches that lie in conserved elements or pass the FunTFBS conservation filter

Targets with a functional binding site (FunTFBS) (13):
Prupe.1G408700, Prupe.2G235800, Prupe.3G035600, Prupe.3G067400, Prupe.3G174800, Prupe.3G201800, Prupe.3G314500, Prupe.4G108400, Prupe.5G215800, Prupe.6G012900, Prupe.6G330400, Prupe.6G330500, Prupe.7G183500

Targets with a motif in a conserved element (44):
Prupe.6G186700, Prupe.4G105600, Prupe.3G106900, Prupe.3G060900, Prupe.6G101900, Prupe.6G008700, Prupe.8G254700, Prupe.6G354700, Prupe.6G085600, Prupe.4G271200, Prupe.1G153800, Prupe.6G338600, Prupe.1G184600, Prupe.4G044500, Prupe.3G306900, Prupe.5G192300, Prupe.2G154700, Prupe.7G093200, Prupe.7G237500, Prupe.5G181100, Prupe.3G216500, Prupe.3G113100, Prupe.8G170600, Prupe.2G185700, Prupe.3G274900,
Prupe.3G256300, Prupe.8G017700, Prupe.4G059500, Prupe.1G011500, Prupe.3G307500, Prupe.1G174400, Prupe.5G099500, Prupe.7G202600, Prupe.1G280500, Prupe.8G126900, Prupe.3G100300, Prupe.8G112900, Prupe.5G162100, Prupe.3G228700, Prupe.7G091000, Prupe.4G125700, Prupe.3G191900, Prupe.7G191500, Prupe.4G088200

Regulon: Prupe.1G262700 targets
